1-deoxy-D-xylulose 5-phosphate biosynthesis in Eubacterium ruminantium

Class: Metabolic intermediate biosynthesis. Proteins placed by automatic annotation (unreviewed entries).

Sub-pathway: 1-deoxy-D-xylulose 5-phosphate from D-glyceraldehyde 3-phosphate and pyruvate
Step 1 of 1: 1-deoxy-D-xylulose-5-phosphate synthase (EC 2.2.1.7). Genes: dxs (SAMN02745110_01235, A0A1T4MIP5)
  D-glyceraldehyde 3-phosphate + pyruvate + H(+) = 1-deoxy-D-xylulose 5-phosphate + CO2 [RHEA:12605]
